Organism: Tessaracoccus lapidicaptus. Proteins placed by automatic annotation (unreviewed entries).

Sub-pathway: menaquinol from 1,4-dihydroxy-2-naphthoate
Step 1 of 2: 1,4-dihydroxy-2-naphthoate polyprenyltransferase (EC 2.5.1.74). Genes: menA (BCR15_09555, A0A1C0AHA5)
  an all-trans-polyprenyl diphosphate + 1,4-dihydroxy-2-naphthoate + H(+) = a 2-demethylmenaquinol + CO2 + diphosphate [RHEA:26478]
Step 2 of 2: demethylmenaquinone methyltransferase (EC 2.1.1.163). Genes: menG (BCR15_09535, A0A1C0AHC8)
  a 2-demethylmenaquinol + S-adenosyl-L-methionine = a menaquinol + S-adenosyl-L-homocysteine + H(+) [RHEA:42640]

Not placed at a step:
Member: o-succinylbenzoate synthase (EC 4.2.1.113). Genes: menC (BCR15_09550, A0A1C0AHE0)
  (1R,6R)-6-hydroxy-2-succinyl-cyclohexa-2,4-diene-1-carboxylate = 2-succinylbenzoate + H2O [RHEA:10196]
Member: 2-succinyl-5-enolpyruvyl-6-hydroxy-3-cyclohexene-1-carboxylic-acid synthase (EC 2.2.1.9). Genes: menD (BCR15_09545, A0A1C0AHA8)
  isochorismate + 2-oxoglutarate + H(+) = 5-enolpyruvoyl-6-hydroxy-2-succinyl-cyclohex-3-ene-1-carboxylate + CO2 [RHEA:25593]
Member: 1,4-dihydroxy-2-naphthoyl-CoA synthase (EC 4.1.3.36). Genes: menB (BCR15_04750, A0A1C0AME5)
  2-succinylbenzoyl-CoA + H(+) = 1,4-dihydroxy-2-naphthoyl-CoA + H2O [RHEA:26562]

Pathway: menaquinone biosynthesis (quinol/quinone metabolism) in Tessaracoccus lapidicaptus.
